EMBL GEMs Enterobacter kobei, a genome-scale metabolic model of Enterobacter kobei: subsystems with one or two reactions
The model file names no subsystems; reactions are grouped by the subsystem or pathway that their identifiers have in BiGG, VMH, KEGG or MetaCyc, so a group may be only a fragment of its pathway.

Benzoate degradation
- Coenzyme A + 3-Oxoadipyl-CoA -> Acetyl-CoA + Succinyl-CoA in the cytosol. 3-oxoadipyl-CoA thiolase (EC 2.3.1.174), encoded by WP_088221397.1.

Urea cycle and metabolism of amino groups
- 4-Aminobutanal + H2O + Nicotinamide adenine dinucleotide phosphate -> 4-Aminobutanoate + 2 H+ + Nicotinamide adenine dinucleotide phosphate - reduced in the cytosol. 4-Aminobutyraldehyde:NAD+ oxidoreductase (EC 1.2.1.3), encoded by WP_088219464.1.

Carbohydrate Metabolism
- (S)-2-Acetolactate + H+ -> CO2 + R Acetoin in the cytosol. Acetolactate decarboxylase (EC 4.1.1.5), encoded by WP_088220707.1.

Fatty Acid Degradation
- H+ + Trans-Hex-2-enoyl-CoA + Nicotinamide adenine dinucleotide - reduced -> Hexanoyl-CoA (n-C6:0CoA) + Nicotinamide adenine dinucleotide in the cytosol. Acyl-CoA dehydrogenase (hexanoyl-CoA) (EC 1.3.1.44), encoded by WP_088220353.1.

Vitamins and Cofactor Biosynthesis
- Coenzyme A + H2O -> 2 H+ + Pantetheine 4'-phosphate + Adenosine 3',5'-bisphosphate in the cytosol. Acyl Carrier Protein Synthase (EC 3.6.1.-), encoded by WP_088218740.1.

Redox Metabolism
- Formaldehyde + H2O + Nicotinamide adenine dinucleotide -> Formate + 2 H+ + Nicotinamide adenine dinucleotide - reduced in the cytosol. Aldehyde dehydrogenase  formaldehyde  NAD (EC 1.2.1.46), encoded by WP_088218773.1.

ARG transport
- Ornithine [cytosol] + L-Arginine [extracellular space] <-> L-Arginine [cytosol] + Ornithine [extracellular space]. Arginine/ornithine antiporter, encoded by WP_088221953.1.

Alternate Carbon and Nitrogen source, Amines and Polyamines Metabolism
- Betaine aldehyde + H2O + Nicotinamide adenine dinucleotide phosphate -> Glycine betaine + 2 H+ + Nicotinamide adenine dinucleotide phosphate - reduced in the cytosol. Betaine-aldehyde dehydrogenase (EC 1.2.1.8), no gene assigned.
- H2O + Choline sulfate -> Choline + H+ + Sulfate in the cytosol. CHOLINE-SULFATASE-RXN (EC 3.1.6.6), encoded by WP_088220173.1.

Glycine, serine and threonine metabolism
- Glycine betaine + L-Homocysteine -> L-Methionine + N,N-Dimethylglycine in the cytosol. Betaine-homocysteine S-methyltransferase (EC 2.1.1.5), no gene assigned.
- Flavin adenine dinucleotide oxidized + H2O + N,N-Dimethylglycine <-> Flavin adenine dinucleotide reduced + Formaldehyde + Sarcosine in the cytosol. DMGDH, no gene assigned.

Cellulose Metabolism
- Phosphate + Cellobiose <-> D-Glucose 1-phosphate + D-Glucose in the cytosol. Cellobiose phosphorylase (EC 2.4.1.20), encoded by WP_088219549.1.

Other Amino Acid Metabolism
- Choline + Nicotinamide adenine dinucleotide -> Betaine aldehyde + H+ + Nicotinamide adenine dinucleotide - reduced in the cytosol. Choline dehydrogenase (EC 1.1.1.1), encoded by WP_088218650.1 or WP_088221156.1.

Nucleotides
- CMP + CTP <-> 2 CDP in the cytosol. Adenylate kinase, encoded by WP_072567592.1.
- CTP + DCMP <-> CDP + DCDP in the cytosol. Adenylate kinase, encoded by WP_072567592.1.

Nucleotide Metabolism
- ATP + Ammonium + UTP -> ADP + CTP + 2 H+ + Phosphate in the cytosol. CTP synthase  NH3 (EC 6.3.4.2), encoded by WP_088222082.1.
- H+ + H2O + 5-Methylcytosine <-> Ammonium + Thymine in the cytosol. 5-Methylcytosine aminohydrolase (EC 3.5.4.1), encoded by WP_088219442.1.

Secondary transporters
- 2-Dehydro-3-deoxy-D-gluconate [extracellular space] + H+ [extracellular space] <-> 2-Dehydro-3-deoxy-D-gluconate [cytosol] + H+ [cytosol]. 2-dehydro-3-deoxy-D-gluconate transport via proton symport, reversible, encoded by WP_088220495.1.
- H+ [extracellular space] + D-Sorbitol [extracellular space] -> H+ [cytosol] + D-Sorbitol [cytosol]. D sorbitol transport in via proton symport, encoded by WP_088220827.1.

Fructose and mannose metabolism
- D-Fructose 1-phosphate <-> Dihydroxyacetone phosphate + D-Glyceraldehyde in the cytosol. D Fructose 1 phosphate D glyceraldehyde 3 phosphate lyase (EC 4.1.2.13), encoded by WP_088221758.1.
- Nicotinamide adenine dinucleotide + D-Sorbitol -> D-Fructose + H+ + Nicotinamide adenine dinucleotide - reduced in the cytosol. D sorbitol dehydrogenase  D fructose producing (EC 1.1.1.15), no gene assigned.

Methane metabolism
- Formate + Nicotinamide adenine dinucleotide -> CO2 + Nicotinamide adenine dinucleotide - reduced in the cytosol. Formate dehydrogenase (EC 1.2.1.2), encoded by WP_088218549.1 and WP_088222177.1.

Wood Ljungadhl Pathway
- CO2 + H+ + Ferredoxin (reduced form 4:2) -> Formate + Ferredoxin (oxidized form 4:2) in the cytosol. Formate Dehydrogenase(Ferredoxin dependent), encoded by WP_088221511.1.

Phosphate and sulfur
- Methanesulfonate + O2 + Flavin mononucleotide reduced -> Formaldehyde + FMN + H+ + H2O + Sulfite in the cytosol. FmnRD dependent monooxygenase  methanesulfonate, encoded by WP_088218497.1.
- 4 H+ + 3 Nicotinamide adenine dinucleotide phosphate - reduced + Sulfite -> 3 H2O + Hydrogen sulfide + 3 Nicotinamide adenine dinucleotide phosphate in the cytosol. Sulfite reductase  NADPH2 (EC 1.8.1.2), encoded by WP_088221446.1.

Energy Metabolism
- 2 Fe3+ [extracellular space] + Ubiquinol [cytosol] -> 2 Fe2+ [extracellular space] + 2 H+ [extracellular space] + Ubiquinone [cytosol]. Quinon:iron(III) oxidoreductase, no gene assigned.

Iron uptake and metabolism
- 2 Flavodoxin semi oxidized + Nicotinamide adenine dinucleotide phosphate - reduced -> 2 Flavodoxin reduced + H+ + Nicotinamide adenine dinucleotide phosphate in the cytosol. Flavodoxin reductase (NADPH), encoded by (WP_088219971.1 and WP_088222139.1) or (WP_088221363.1 and WP_088222139.1).

Membrane bioenergetics
- FMN + H+ + Nicotinamide adenine dinucleotide phosphate - reduced -> Nicotinamide adenine dinucleotide phosphate + Flavin mononucleotide reduced in the cytosol. FMN reductase  NADPH dependent, encoded by WP_088219813.1.

Glycolysis
- Flavin adenine dinucleotide oxidized [cytosol] + D-Gluconate [periplasm] <-> Flavin adenine dinucleotide reduced [cytosol] + 2-Dehydro-D-gluconate [periplasm]. GADktpp (EC 1.1.99.3), no gene assigned.

Galactose metabolism
- H2O + Tryptophanyl-beta-D-glucuronide -> D-Glucuronate + H+ + L-Tryptophan in the cytosol. Beta-glucuronidase (tryptophanyl), no gene assigned.
- L-Tryptophan + UDP-D-glucuronate <-> UDP + Tryptophanyl-beta-D-glucuronide in the cytosol. Glucuronosyltransferase (tryptophanyl), no gene assigned.

Glutathione metabolism
- 2 Reduced glutathione + Hydrogen peroxide -> Oxidized glutathione + 2 H2O in the cytosol. Glutathione peridoxase (EC 1.11.1.9), encoded by WP_088221896.1 or WP_088222022.1.

Central Metabolism
- Myo-Inositol + Nicotinamide adenine dinucleotide -> H+ + Nicotinamide adenine dinucleotide - reduced + 2-Inosose in the cytosol. Inositol 2-dehydrogenase (EC 1.1.1.18), encoded by WP_088218993.1 or WP_088219848.1.

Polyprenyl Metabolism
- 2-C-methyl-D-erythritol 2,4-cyclodiphosphate + H+ -> 1-hydroxy-2-methyl-2-(E)-butenyl 4-diphosphate + H2O in the cytosol. 2C-methyl-D-erythritol 2,4 cyclodiphosphate dehydratase, encoded by WP_088219403.1.

Oxidoreduction of electron transfer metabolites
- 4.5 H+ [cytosol] + Nicotinamide adenine dinucleotide - reduced [cytosol] + Ubiquinone-8 [cytosol] -> Nicotinamide adenine dinucleotide [cytosol] + Ubiquinol-8 [cytosol] + 3.5 H+ [extracellular space]. NADH dehydrogenase (ubiquinone-8 & 3.5 protons) (EC 1.6.5.3), encoded by WP_072569199.1 and WP_072569202.1 and WP_072569206.1 and WP_088219265.1 and WP_088219266.1 and WP_088219267.1 and WP_088219268.1 and WP_088219269.1 and WP_088219270.1 and WP_088219271.1 and WP_088219272.1 and WP_088219273.1 and WP_088219274.1.
- H+ + Nicotinamide adenine dinucleotide phosphate - reduced + Succinyl-CoA <-> Coenzyme A + Nicotinamide adenine dinucleotide phosphate + Succinic semialdehyde in the cytosol. Succinyl-coA reductase (NADPH) (EC 1.2.1.76), encoded by WP_088221646.1.

Other
- H+ + Ammonia <-> Ammonium in the cytosol. Ammomnium proton dissociation, spontaneous (no gene).

Biomass and maintenance functions
- ATP + H2O -> ADP + H+ + Phosphate in the cytosol. Nucleoside-triphosphatase (ATP) (EC 3.6.4.9), encoded by WP_088219420.1 or WP_088220733.1 or WP_088220903.1 or WP_088221687.1.
- ATP + H2O -> ADP + H+ + Phosphate in the cytosol. ATP maintenance requirement (EC 3.6.1.15, 3.6.1.3, 3.6.1.5), spontaneous (no gene).

Nitrite metabolism
- Nitrate + Reduced thioredoxin -> H2O + Nitrite + Oxidized thioredoxin in the cytosol. NTRARz, encoded by WP_088220261.1.

ORN transport
- ATP [cytosol] + H2O [cytosol] + Ornithine [extracellular space] -> ADP [cytosol] + H+ [cytosol] + Ornithine [cytosol] + Phosphate [cytosol]. Ornithine transport via ABC system (EC 3.6.3.21), encoded by WP_072569229.1 and WP_088219295.1 and WP_088219296.1 and WP_088219298.1.

Amino Acid Metabolism
- N2-Acetyl-L-ornithine + L-Glutamate <-> N-Acetyl-L-glutamate + Ornithine in the cytosol. Ornithine transacetylase (EC 2.3.1.35), encoded by WP_088218498.1.
- L-Homoserine + O-Phospho-L-serine -> O-Phospho-L-homoserine + L-Serine in the cytosol. Phosphoserine:homoserine phosphotransferase, encoded by WP_088220973.1.

Respiration
- ATP + Diphosphate -> ADP + Inorganic triphosphate in the cytosol. Polyphosphate kinase, encoded by WP_088219381.1.
- ATP + Phosphate -> ADP + Diphosphate in the cytosol. Polyphosphate kinase, encoded by WP_088219381.1.

Vitamin B6 metabolism
- O2 + Pyridoxine -> Hydrogen peroxide + Pyridoxal in the cytosol. Pyridoxine oxidase (EC 1.4.3.5), encoded by WP_088220531.1.

Raffinose Metabolism
- H2O + Raffinose -> D-Fructose + Melibiose in the cytosol. Raffinose hydrolyzing enzyme (EC 3.2.1.26), encoded by WP_088219075.1 or WP_088219468.1.

Alternate Carbon source
- H2O + Raffinose -> D-Fructose + Melibiose in the periplasm. Raffinose hydrolase (EC 3.2.1.26), encoded by WP_088219075.1 or WP_088219468.1.

PEP-dependent transporter
- Phosphoenolpyruvate [cytosol] + D-Sorbitol [extracellular space] -> Pyruvate [cytosol] + D-Sorbitol 6-phosphate [cytosol]. D-sorbitol transport via PEP:Pyr PTS, encoded by WP_043017126.1 and WP_088220111.1 and WP_088221522.1 and WP_088221523.1 and WP_088221524.1.

Amino acids and related molecules
- O-Succinyl-L-homoserine + Methanethiol -> H+ + L-Methionine + Succinate in the cytosol. O succinylhomoserine lyase  methanethiol (EC 4.2.99.9), no gene assigned.
- L-Cysteine + H2O -> H+ + Hydrogen sulfide + Ammonium + Pyruvate in the cytosol. Tryptophanase  L cysteine (EC 4.4.1.1, 4.4.1.28, 4.4.1.8), encoded by WP_088219907.1.

Aromatic Compound degradation
- 4 H+ + Succinyl-CoA + Benzoate <-> Succinate + Benzoyl-CoA in the cytosol. Succinyl:benzoate CoA transferase, encoded by WP_088219465.1.
- 4-Hydroxybenzoate + Succinyl-CoA <-> Succinate + 4 hydroxybenoyl CoA in the cytosol. Succinyl:4-hydroxybenzoate CoA transferase, encoded by WP_088219465.1.

SUCC transport
- ATP [cytosol] + H2O [cytosol] + Succinate [extracellular space] -> ADP [cytosol] + H+ [cytosol] + Phosphate [cytosol] + Succinate [cytosol]. Succinate transport via ABC system, encoded by WP_088221033.1.

FUM transport
- Succinate [cytosol] + Fumarate [extracellular space] <-> Fumarate [cytosol] + Succinate [extracellular space]. Succinate:fumarate antiporter, encoded by WP_088218880.1 or WP_088220399.1.

Cofactor and Prosthetic Group Metabolism
- Hydrogen peroxide + Reduced thioredoxin -> 2 H2O + Oxidized thioredoxin in the cytosol. Hydrogen peroxide reductase (thioredoxin) (EC 1.11.1.16), encoded by WP_088222022.1 or (WP_088219367.1 and WP_088219463.1) or (WP_088219367.1 and WP_088221138.1).

Thiamine metabolism
- H2O + Thiamin -> 4-Amino-5-hydroxymethyl-2-methylpyrimidine + 4-Methyl-5-(2-hydroxyethyl)-thiazole + H+ in the cytosol. Thiaminase (EC 3.5.99.2), no gene assigned.

Tryptophan metabolism
- 2-Oxoglutarate + L-Tryptophan <-> L-Glutamate + Indolepyruvate in the cytosol. Tryptophan transaminase (EC 2.6.1.27), encoded by WP_088218530.1 or WP_088219828.1 or WP_088220900.1 or WP_088220910.1.